Organism: Citrus clementina
Source: MapMan bin assignment (PLAZA 5.0)

Component RFC1 (1):
- LOC18034088 (replication factor C subunit 1)

Component RFC2 (1):
- LOC18047527 (replication factor C subunit 2)

Component RFC3 (1):
LOC18046270

Component RFC4 (1):
LOC18041718

Component RFC5 (1):
LOC18040255

MapMan bin: Cell cycle organisation > DNA replication > elongation > DNA-tracking platform > PCNA sliding clamp loader complex
Identifier: 13.2.3.4.2
Parent bin: Cell cycle organisation > DNA replication > elongation > DNA-tracking platform
Child terms with annotated genes: Cell cycle organisation > DNA replication > elongation > DNA-tracking platform > PCNA sliding clamp loader complex > component RFC1 (1); Cell cycle organisation > DNA replication > elongation > DNA-tracking platform > PCNA sliding clamp loader complex > component RFC2 (1); Cell cycle organisation > DNA replication > elongation > DNA-tracking platform > PCNA sliding clamp loader complex > component RFC3 (1); Cell cycle organisation > DNA replication > elongation > DNA-tracking platform > PCNA sliding clamp loader complex > component RFC4 (1); Cell cycle organisation > DNA replication > elongation > DNA-tracking platform > PCNA sliding clamp loader complex > component RFC5 (1)
